# Pentose and glucuronate interconversions - Psychrobacter sp. DAB_AL43B
KEGG pathway psyc00040
Organism: Psychrobacter sp. DAB_AL43B (Prokaryotes > Bacteria > other Gammaproteobacteria > Psychrobacter)
Projected from a reference pathway through KEGG orthologs, so not all of it need apply to this organism.
Class: Metabolism > Carbohydrate metabolism

[Reactions]
  UDP-glucose <=> UDP-glucuronate. UDP-glucose + H2O + 2 NAD+ <=> UDP-glucuronate + 2 NADH + 2 H+ (R00286, EC 1.1.1.22). Catalysed by UDPglucose 6-dehydrogenase: ugd (DABAL43B_0130).
  D-Glucose 1-phosphate => UDP-glucose. UTP + D-Glucose 1-phosphate <=> Diphosphate + UDP-glucose (R00289, EC 2.7.7.9). Catalysed by UTP--glucose-1-phosphate uridylyltransferase: galU (DABAL43B_0128).
  2,5-Dioxopentanoate => 2-Oxoglutarate. 2,5-Dioxopentanoate + NAD+ + H2O <=> 2-Oxoglutarate + NADH + H+ (R11768, EC 1.2.1.-). Catalysed by alpha-ketoglutaric semialdehyde dehydrogenase: DABAL43B_1580.
  D-Ribulose 5-phosphate <=> D-Xylulose 5-phosphate (R01529, EC 5.1.3.1). Catalysed by ribulose-phosphate 3-epimerase: rpe (DABAL43B_2290).

[Compounds on the reference map, across all species]
Pyruvate; 2-Oxoglutarate; UDP-glucose; D-Glucose 1-phosphate; Glycerone phosphate; Glycerol; UDP-glucuronate; D-Xylose; D-Glucuronate; D-Ribulose 5-phosphate; 2-Dehydro-3-deoxy-D-gluconate; D-Arabinose; D-Xylulose 5-phosphate; L-Arabinose; Glycolaldehyde; D-Ribulose; D-Xylulose; L-Xylulose; D-Galacturonate; Xylitol; 2,5-Dioxopentanoate; Pectate; Ribitol; D-Lyxose; D-Xylonate; L-Ribulose; D-Mannonate; L-Arabitol; D-Tagaturonate; 3-Dehydro-L-gulonate; Pectin; CDP-ribitol; L-Gulonate; D-Altronate; D-Fructuronate; D-Ribitol 5-phosphate; L-Ribulose 5-phosphate; L-Lyxose; D-Arabitol; D-Xylonolactone; Digalacturonate; L-Glyceraldehyde; D-Xylono-1,4-lactone; beta-D-Glucuronoside; L-Xylulose 5-phosphate; 2-Dehydro-3-deoxy-D-xylonate; 5-Dehydro-4-deoxy-D-glucuronate; (4S)-4,6-Dihydroxy-2,5-dioxohexanoate; (4R,5S)-4,5,6-Trihydroxy-2,3-dioxohexanoate; D-Glucuronate 1-phosphate; L-Xylonate; L-Lyxonate; 4-(4-Deoxy-alpha-D-gluc-4-enuronosyl)-D-galacturonate; L-Xylulose 1-phosphate; 3-Dehydro-L-gulonate 6-phosphate; L-Galactonate; 2-Dehydro-3-deoxy-L-galactonate; D-Ribulose 1-phosphate; 4-Deoxy-L-threo-hex-4-enopyranuronate

[Related pathways]
  Glycolysis / Gluconeogenesis; Citrate cycle (TCA cycle); Pentose phosphate pathway; Galactose metabolism; Ascorbate and aldarate metabolism; Amino sugar and nucleotide sugar metabolism; Glycerolipid metabolism; Inositol phosphate metabolism; Riboflavin metabolism
